Agmatine biosynthesis in Pseudoalteromonas espejiana

Class: Amine and polyamine biosynthesis. Proteins placed by automatic annotation (unreviewed entries).

Sub-pathway: agmatine from L-arginine
Step 1 of 1: arginine decarboxylase (EC 4.1.1.19). Genes: speA (PES01_31830, A0A510XZA1)
  L-arginine + H(+) = agmatine + CO2 [RHEA:17641]
